# Chromatin organisation > nucleosome remodeling > ISWI chromatin remodeling complexes > ISWI-CRA complex > component FHA

Organism: Oropetium thomaeum
Source: MapMan bin assignment (PLAZA 5.0)

Genes assigned to this bin (4):
Ot_Chr7_g26893, Ot_Chr9_g14711, Ot_Un1_gn40775, Ot_Un66_gn41079

Identifier: 12.4.2.3.3
Parent bin: Chromatin organisation > nucleosome remodeling > ISWI chromatin remodeling complexes > ISWI-CRA complex
